A KEGG organism pathway
Organism: Profundibacter amoris (Prokaryotes > Bacteria > Alphaproteobacteria > Profundibacter)
Genes are placed on KEGG's reference pathway by orthology. The organism may not use every step.
Only part of this genome's gene assignments is listed here.

Reaction sequence 1:
(1) L-Aspartate => 4-Phospho-L-aspartate. ATP + L-Aspartate <=> ADP + 4-Phospho-L-aspartate (R00480, EC 2.7.2.4). Catalysed by aspartate kinase: BAR1_13900.
(2) 4-Phospho-L-aspartate => L-Aspartate 4-semialdehyde. L-Aspartate 4-semialdehyde + Orthophosphate + NADP+ <=> 4-Phospho-L-aspartate + NADPH + H+ (R02291, EC 1.2.1.11). Catalysed by aspartate-semialdehyde dehydrogenase: BAR1_16830.
(3) L-Aspartate 4-semialdehyde => (2S,4S)-4-Hydroxy-2,3,4,5-tetrahydrodipicolinate. L-Aspartate 4-semialdehyde + Pyruvate <=> (2S,4S)-4-Hydroxy-2,3,4,5-tetrahydrodipicolinate + H2O (R10147, EC 4.3.3.7). Catalysed by 4-hydroxy-tetrahydrodipicolinate synthase: BAR1_01460.
(4) (2S,4S)-4-Hydroxy-2,3,4,5-tetrahydrodipicolinate => 2,3,4,5-Tetrahydrodipicolinate. 2,3,4,5-Tetrahydrodipicolinate + NAD+ + H2O <=> (2S,4S)-4-Hydroxy-2,3,4,5-tetrahydrodipicolinate + NADH + H+ (R04198, EC 1.17.1.8). Catalysed by 4-hydroxy-tetrahydrodipicolinate reductase: BAR1_15135. Alternatively: 2,3,4,5-Tetrahydrodipicolinate + NADP+ + H2O <=> (2S,4S)-4-Hydroxy-2,3,4,5-tetrahydrodipicolinate + NADPH + H+ (R04199, EC 1.17.1.8). Catalysed by 4-hydroxy-tetrahydrodipicolinate reductase: BAR1_15135.
(5) 2,3,4,5-Tetrahydrodipicolinate => N-Succinyl-2-L-amino-6-oxoheptanedioate. Succinyl-CoA + 2,3,4,5-Tetrahydrodipicolinate + H2O <=> CoA + N-Succinyl-2-L-amino-6-oxoheptanedioate (R04365, EC 2.3.1.117). Catalysed by 2,3,4,5-tetrahydropyridine-2,6-dicarboxylate N-succinyltransferase: dapD (BAR1_00205).
(6) N-Succinyl-2-L-amino-6-oxoheptanedioate <=> N-Succinyl-LL-2,6-diaminoheptanedioate. N-Succinyl-LL-2,6-diaminoheptanedioate + 2-Oxoglutarate <=> N-Succinyl-2-L-amino-6-oxoheptanedioate + L-Glutamate (R04475, EC 2.6.1.17). Catalysed by acetylornithine/N-succinyldiaminopimelate aminotransferase: BAR1_03010.
(7) N-Succinyl-LL-2,6-diaminoheptanedioate => LL-2,6-Diaminoheptanedioate. N-Succinyl-LL-2,6-diaminoheptanedioate + H2O <=> Succinate + LL-2,6-Diaminoheptanedioate (R02734, EC 3.5.1.18). Catalysed by succinyl-diaminopimelate desuccinylase: BAR1_00225.
(8) LL-2,6-Diaminoheptanedioate <=> meso-2,6-Diaminoheptanedioate (R02735, EC 5.1.1.7). Catalysed by diaminopimelate epimerase: BAR1_01095.
(9) meso-2,6-Diaminoheptanedioate => L-Lysine. meso-2,6-Diaminoheptanedioate <=> L-Lysine + CO2 (R00451, EC 4.1.1.20). Catalysed by diaminopimelate decarboxylase: lysA (BAR1_02040), lysA (BAR1_06915).

Further reactions:
* N6-(L-1,3-Dicarboxypropyl)-L-lysine <=> L-Lysine. N6-(L-1,3-Dicarboxypropyl)-L-lysine + NAD+ + H2O <=> L-Lysine + 2-Oxoglutarate + NADH + H+ (R00715, EC 1.5.1.7). Catalysed by saccharopine dehydrogenase (NAD+, L-lysine forming): BAR1_02320.
* meso-2,6-Diaminoheptanedioate => UDP-N-acetylmuramoyl-L-alanyl-gamma-D-glutamyl-meso-2,6-diaminopimelate. ATP + UDP-N-acetylmuramoyl-L-alanyl-D-glutamate + meso-2,6-Diaminoheptanedioate <=> ADP + Orthophosphate + UDP-N-acetylmuramoyl-L-alanyl-gamma-D-glutamyl-meso-2,6-diaminopimelate (R02788, EC 6.3.2.13). Catalysed by UDP-N-acetylmuramoyl-L-alanyl-D-glutamate--2,6-diaminopimelate ligase: BAR1_10315.
* UDP-N-acetylmuramoyl-L-alanyl-gamma-D-glutamyl-meso-2,6-diaminopimelate => UDP-N-acetylmuramoyl-L-alanyl-D-glutamyl-6-carboxy-L-lysyl-D-alanyl-D-alanine. ATP + UDP-N-acetylmuramoyl-L-alanyl-gamma-D-glutamyl-meso-2,6-diaminopimelate + D-Alanyl-D-alanine <=> ADP + Orthophosphate + UDP-N-acetylmuramoyl-L-alanyl-D-glutamyl-6-carboxy-L-lysyl-D-alanyl-D-alanine (R04617, EC 6.3.2.10). Catalysed by UDP-N-acetylmuramoyl-tripeptide--D-alanyl-D-alanine ligase: murF (BAR1_10310).
* L-Homoserine <=> L-Aspartate 4-semialdehyde. L-Homoserine + NAD+ <=> L-Aspartate 4-semialdehyde + NADH + H+ (R01773, EC 1.1.1.3). Catalysed by homoserine dehydrogenase: BAR1_10670.
* L-Homoserine <=> L-Aspartate 4-semialdehyde. L-Homoserine + NADP+ <=> L-Aspartate 4-semialdehyde + NADPH + H+ (R01775, EC 1.1.1.3). Catalysed by homoserine dehydrogenase: BAR1_10670.

This pathway is Lysine biosynthesis - Profundibacter amoris.
KEGG pathway pamo00300
Class: Metabolism > Amino acid metabolism

Modules complete in this genome:
* Lysine biosynthesis, succinyl-DAP pathway, aspartate => lysine (M00016)
